MapMan bin: Protein biosynthesis > translation elongation > eEF2 mRNA-translocation factor activity > regulatory eEF2 diphthamide-modification > diphthamide biosynthesis protein (DPH1)
Species: Marchantia polymorpha
Database: MapMan bin assignment (PLAZA 5.0)
Identifier: 17.5.2.2.1
Parent bin: Protein biosynthesis > translation elongation > eEF2 mRNA-translocation factor activity > regulatory eEF2 diphthamide-modification

Genes assigned to this bin (1):
- Mapoly0002s0072
